# Arginine biosynthesis - Legionella hackeliae
KEGG pathway lha00220
Organism: Legionella hackeliae (Prokaryotes > Bacteria > other Gammaproteobacteria > Legionella)
The steps and any description are KEGG's general ones. This genome's genes are matched to them by orthology.
Class: Metabolism > Amino acid metabolism

[Arginine biosynthesis, glutamate => acetylcitrulline => arginine (module M00845, partly present)]
1) L-Glutamate => N-Acetyl-L-glutamate. Reaction R00259. No gene is listed for this step.
2) N-Acetyl-L-glutamate => N-Acetyl-L-glutamate 5-phosphate. Reaction R02649. No gene is listed for this step.
3) N-Acetyl-L-glutamate 5-phosphate => N-Acetyl-L-glutamate 5-semialdehyde. Reaction R03443. No gene is listed for this step.
4) N-Acetyl-L-glutamate 5-semialdehyde => N-Acetylornithine. N-Acetylornithine + 2-Oxoglutarate <=> N-Acetyl-L-glutamate 5-semialdehyde + L-Glutamate (R02283, EC 2.6.1.11). Catalysed by acetylornithine/N-succinyldiaminopimelate aminotransferase: argD (LHA_3137).
5) N-Acetylornithine + Carbamoyl phosphate => N-Acetyl-L-citrulline. Reaction R07245. No gene is listed for this step.
6) N-Acetyl-L-citrulline => L-Citrulline. N-Acetyl-L-citrulline + H2O <=> Acetate + L-Citrulline (R09107, EC 3.5.1.16). Catalysed by acetylornithine deacetylase: argE (LHA_3089).
7) L-Citrulline + L-Aspartate => N-(L-Arginino)succinate. ATP + L-Citrulline + L-Aspartate <=> AMP + Diphosphate + N-(L-Arginino)succinate (R01954, EC 6.3.4.5). Catalysed by argininosuccinate synthase: argG (LHA_0425).
8) N-(L-Arginino)succinate => L-Arginine + Fumarate. N-(L-Arginino)succinate <=> Fumarate + L-Arginine (R01086, EC 4.3.2.1). Catalysed by argininosuccinate lyase: argH (LHA_0424).

[Ornithine-ammonia cycle (module M00978, partly present)]
1) Ammonia => L-Glutamine. ATP + L-Glutamate + Ammonia <=> ADP + Orthophosphate + L-Glutamine (R00253, EC 6.3.1.2). Catalysed by glutamine synthetase: glnA (LHA_1815), glnA (LHA_0983).
2) L-Glutamine => Carbamoyl phosphate. 2 ATP + L-Glutamine + HCO3- + H2O <=> 2 ADP + Orthophosphate + L-Glutamate + Carbamoyl phosphate (R00575, EC 6.3.5.5). Catalysed by carbamoyl-phosphate synthase large subunit: carB (LHA_0851); carbamoyl-phosphate synthase small subunit: carA (LHA_0673).
3) Carbamoyl phosphate => L-Citrulline. Reaction R01398. No gene is listed for this step.
4) L-Citrulline => N-(L-Arginino)succinate. Reaction R01954 (argG), as in step 7 of module M00845.
5) N-(L-Arginino)succinate => L-Arginine. Reaction R01086 (argH), as in step 8 of module M00845.
6) L-Arginine => CO2 + Ammonia. Reaction R13308. No gene is listed for this step.

[Further reactions]
N-Acetylornithine => L-Ornithine. N-Acetylornithine + H2O <=> Acetate + L-Ornithine (R00669, EC 3.5.1.16). Catalysed by acetylornithine deacetylase: argE.
L-Glutamate <=> Ammonia. L-Glutamate + NAD+ + H2O <=> 2-Oxoglutarate + Ammonia + NADH + H+ (R00243, EC 1.4.1.2). Catalysed by glutamate dehydrogenase: LHA_1560.
L-Glutamine => Ammonia. L-Glutamine + H2O <=> L-Glutamate + Ammonia (R00256, EC 3.5.1.2, 6.3.5.5). Catalysed by glutaminase: glsA (LHA_2110); carbamoyl-phosphate synthase large subunit: carB; carbamoyl-phosphate synthase small subunit: carA.
2-Oxoglutarate => L-Glutamate. L-Aspartate + 2-Oxoglutarate <=> Oxaloacetate + L-Glutamate (R00355, EC 2.6.1.1). Catalysed by aspartate aminotransferase: aatA (LHA_0055).
